Histidine metabolism - Glycomyces sp. TRM65418
KEGG pathway gly00340
Organism: Glycomyces sp. TRM65418 (Prokaryotes > Bacteria > Actinomycetota > Glycomyces)
Genes are placed on KEGG's reference pathway by orthology. The organism may not use every step.
Class: Metabolism > Amino acid metabolism

[Histidine biosynthesis, PRPP => histidine (module M00026, complete in this genome)]
Step 1: 5-Phospho-alpha-D-ribose 1-diphosphate <=> 1-(5-Phospho-D-ribosyl)-ATP. 1-(5-Phospho-D-ribosyl)-ATP + Diphosphate <=> ATP + 5-Phospho-alpha-D-ribose 1-diphosphate (R01071, EC 2.4.2.17). Catalysed by ATP phosphoribosyltransferase: hisG (K3N28_15230).
Step 2: 1-(5-Phospho-D-ribosyl)-ATP => Phosphoribosyl-AMP. 1-(5-Phospho-D-ribosyl)-ATP + H2O <=> Phosphoribosyl-AMP + Diphosphate (R04035, EC 3.6.1.31). Catalysed by phosphoribosyl-ATP pyrophosphohydrolase: K3N28_15225.
Step 3: Phosphoribosyl-AMP => 5-(5-Phospho-D-ribosylaminoformimino)-1-(5-phosphoribosyl)-imidazole-4-carboxamide. Phosphoribosyl-AMP + H2O <=> 5-(5-Phospho-D-ribosylaminoformimino)-1-(5-phosphoribosyl)-imidazole-4-carboxamide (R04037, EC 3.5.4.19). Catalysed by phosphoribosyl-AMP cyclohydrolase: hisI (K3N28_02795).
Step 4: 5-(5-Phospho-D-ribosylaminoformimino)-1-(5-phosphoribosyl)-imidazole-4-carboxamide <=> N-(5'-Phospho-D-1'-ribulosylformimino)-5-amino-1-(5''-phospho-D-ribosyl)-4-imidazolecarboxamide (R04640, EC 5.3.1.16). Catalysed by phosphoribosyl isomerase A: priA (K3N28_03070).
Step 5: N-(5'-Phospho-D-1'-ribulosylformimino)-5-amino-1-(5''-phospho-D-ribosyl)-4-imidazolecarboxamide => D-erythro-1-(Imidazol-4-yl)glycerol 3-phosphate. N-(5'-Phospho-D-1'-ribulosylformimino)-5-amino-1-(5''-phospho-D-ribosyl)-4-imidazolecarboxamide + L-Glutamine <=> D-erythro-1-(Imidazol-4-yl)glycerol 3-phosphate + 1-(5'-Phosphoribosyl)-5-amino-4-imidazolecarboxamide + L-Glutamate (R04558, EC 4.3.2.10). Catalysed by imidazole glycerol-phosphate synthase subunit HisF: hisF (K3N28_02835); imidazole glycerol-phosphate synthase subunit HisH: hisH (K3N28_03075).
Step 6: D-erythro-1-(Imidazol-4-yl)glycerol 3-phosphate => 3-(Imidazol-4-yl)-2-oxopropyl phosphate. D-erythro-1-(Imidazol-4-yl)glycerol 3-phosphate <=> 3-(Imidazol-4-yl)-2-oxopropyl phosphate + H2O (R03457, EC 4.2.1.19). Catalysed by imidazoleglycerol-phosphate dehydratase: hisB (K3N28_03085).
Step 7: 3-(Imidazol-4-yl)-2-oxopropyl phosphate <=> L-Histidinol phosphate. L-Histidinol phosphate + 2-Oxoglutarate <=> 3-(Imidazol-4-yl)-2-oxopropyl phosphate + L-Glutamate (R03243, EC 2.6.1.9). Catalysed by histidinol-phosphate aminotransferase: K3N28_03090, K3N28_05265, cobC (K3N28_15785).
Step 8: L-Histidinol phosphate => L-Histidinol. L-Histidinol phosphate + H2O <=> L-Histidinol + Orthophosphate (R03013, EC 3.1.3.15). Catalysed by histidinol-phosphatase: hisN (K3N28_03915).
Step 9: L-Histidinol => L-Histidinal. L-Histidinol + NAD+ <=> L-Histidinal + NADH + H+ (R03012, EC 1.1.1.23). Catalysed by histidinol dehydrogenase: hisD (K3N28_03095).
Step 10: L-Histidinal => L-Histidine. L-Histidinal + H2O + NAD+ <=> L-Histidine + NADH + H+ (R01163, EC 1.1.1.23). Catalysed by histidinol dehydrogenase: hisD.

[Histidine degradation, histidine => N-formiminoglutamate => glutamate (module M00045, partly present)]
Step 1: L-Histidine => Urocanate. L-Histidine <=> Urocanate + Ammonia (R01168, EC 4.3.1.3). Catalysed by histidine ammonia-lyase: hutH (K3N28_20890).
Step 2: Urocanate => 4-Imidazolone-5-propanoate. 4-Imidazolone-5-propanoate <=> Urocanate + H2O (R02914, EC 4.2.1.49). Catalysed by urocanate hydratase: K3N28_20870.
Step 3: 4-Imidazolone-5-propanoate => N-Formimino-L-glutamate. 4-Imidazolone-5-propanoate + H2O <=> N-Formimino-L-glutamate (R02288, EC 3.5.2.7). Catalysed by imidazolonepropionase: hutI (K3N28_20885).
Step 4: N-Formimino-L-glutamate => N-Formyl-L-glutamate. Reaction R02286. No gene is listed for this step.
Step 5: N-Formyl-L-glutamate => L-Glutamate. Reaction R00525. No gene is listed for this step.

[Ergothioneine biosynthesis, bacteria, histidine => ergothioneine (module M01062, partly present)]
Step 1: L-Glutamate + L-Cysteine => gamma-L-Glutamyl-L-cysteine. ATP + L-Glutamate + L-Cysteine <=> ADP + Orthophosphate + gamma-L-Glutamyl-L-cysteine (R00894, EC 6.3.2.2). Catalysed by glutamate---cysteine ligase: egtA (K3N28_10185).
Step 2: New starting compound: L-Histidine => Hercynine. L-Histidine + 3 S-Adenosyl-L-methionine + H+ <=> Hercynine + 3 S-Adenosyl-L-homocysteine (R01169, EC 2.1.1.44). Catalysed by L-histidine Nalpha-methyltransferase: egtD (K3N28_07610), egtD (K3N28_10175).
Step 3: gamma-L-Glutamyl-L-cysteine + Hercynine => gamma-L-Glutamyl-S-(hercyn-2-yl)-L-cysteine S-oxide. Hercynine + gamma-L-Glutamyl-L-cysteine + Oxygen <=> gamma-L-Glutamyl-S-(hercyn-2-yl)-L-cysteine S-oxide + H2O (R11013, EC 1.14.99.50). Catalysed by gamma-glutamyl hercynylcysteine S-oxide synthase: egtB (K3N28_10180).
Step 4: gamma-L-Glutamyl-S-(hercyn-2-yl)-L-cysteine S-oxide => S-(Hercyn-2-yl)-L-cysteine S-oxide. Reaction R11021. No gene is listed for this step.
Step 5: S-(Hercyn-2-yl)-L-cysteine S-oxide => Ergothioneine. Reaction R11023. No gene is listed for this step.

[Further reactions]
* Imidazole-4-acetaldehyde => Imidazole-4-acetate. Imidazole-4-acetaldehyde + NAD+ + H2O <=> Imidazole-4-acetate + NADH + H+ (R04065, EC 1.2.1.3). Catalysed by aldehyde dehydrogenase (NAD+): K3N28_06495, K3N28_16045.

[Modules complete in this genome]
* Histidine biosynthesis, PRPP => histidine (M00026)
